One subsystem of AGORA2 Marinospirillum alkaliphilum DSM 21637, a genome-scale metabolic model of Marinospirillum alkaliphilum DSM 21637, version 2.01: 97 reactions and 105 genes.
Reactions are grouped by the subsystem they have in other AGORA2 strains.

- ATP + H2O → ADP + H+ + phosphate in the cytoplasm. Demand for ATP, Cytosolic, no gene assigned.
- → DNA replication in the cytoplasm. DNA replication, encoded by BT114_RS04955 and unknown gene and BT114_RS11550 and unknown gene and BT114_RS12715 and BT114_RS03095 and BT114_RS13075 and BT114_RS06440 and BT114_RS07980 and BT114_RS11590 and BT114_RS01770 and (BT114_RS09720 or BT114_RS07565) and BT114_RS10420 and unknown gene and BT114_RS04500 and BT114_RS13085 and BT114_RS05845 and unknown gene and BT114_RS05840 and BT114_RS07550 and BT114_RS04490 and BT114_RS07560 and BT114_RS04290.
- → Protein biosynthesis in the cytoplasm. Protein biosynthesis, encoded by BT114_RS12630 and BT114_RS08710 and BT114_RS06625 and BT114_RS12600 and BT114_RS08995 and BT114_RS02570 and BT114_RS12595 and BT114_RS12550 and BT114_RS12685 and BT114_RS12690 and BT114_RS06220 and BT114_RS12700 and BT114_RS12605 and BT114_RS12565 and BT114_RS05530 and BT114_RS12650 and BT114_RS03915 and BT114_RS12615 and BT114_RS12660 and BT114_RS09740 and BT114_RS12570 and BT114_RS12530 and unknown gene and BT114_RS06535 and BT114_RS01320 and BT114_RS05495 and BT114_RS12590 and BT114_RS07530 and BT114_RS09765 and BT114_RS12585 and BT114_RS06540 and BT114_RS12105 and BT114_RS10165 and BT114_RS12580 and BT114_RS09760 and BT114_RS09195 and BT114_RS01315 and BT114_RS12640 and BT114_RS11560 and BT114_RS06845 and BT114_RS06435 and BT114_RS12545 and BT114_RS04280 and BT114_RS12525 and BT114_RS10610 and BT114_RS10125 and BT114_RS12610 and BT114_RS03285 and BT114_RS01900 and BT114_RS04950 and BT114_RS12655 and unknown gene and BT114_RS04125 and BT114_RS09750 and BT114_RS12680 and BT114_RS13500 and BT114_RS12575 and BT114_RS12675 and BT114_RS12110 and BT114_RS12520 and BT114_RS10060 and BT114_RS12665 and BT114_RS10055 and BT114_RS05515 and BT114_RS12645 and BT114_RS12635 and BT114_RS09755 and BT114_RS12625 and BT114_RS13185 and BT114_RS00205 and BT114_RS12620 and BT114_RS14310 and BT114_RS07535 and BT114_RS13510 and BT114_RS13515 and BT114_RS12115 and BT114_RS07570.
- → RNA transcription in the cytoplasm. RNA transcription, encoded by BT114_RS12540 and BT114_RS05820 and BT114_RS11405 and BT114_RS10630 and unknown genes and BT114_RS05525 and BT114_RS07575 and BT114_RS12695 and BT114_RS04960 and BT114_RS12535 and unknown gene and BT114_RS04930.
Boundary reactions, cytoplasm, leaves the system: 4-Hydroxy-benzyl alcohol; 5-deoxyribose.
Boundary reactions, extracellular, both ways: meso-2,6-Diaminoheptanedioate; 2-Hydroxyphenylacetate; Acetate; Acetaldehyde; Adenine; Adenosine; Adenosylcobalamin; L-alanyl-L-aspartate; L-alanyl-L-glutamine; L-alanyl-L-glutamate; L-alanylglycine; L-alanyl-L-histidine; L-alanyl-L-leucine; L-alanyl-L-threonine; L-arginine; L-asparagine; calcium(2+); Cob(I)alamin; Cob(II)alamin; Cadmium; L-cysteinylglycine; Choline; Citrate; Chloride; Carbon dioxide; Co2+; Cu2+; laurate; Ethanol; Fe2+; Fe3+; Folate; Fumarate; D-Galactonate; Glycyl-L-asparagine; Glycyl-L-aspartate; Gly-Cys; Glycyl-L-glutamine; Glycyl-L-glutamate; Glycylleucine; Glycyl-L-methionine; Glycylphenylalanine; Glycylproline; Glycyl-L-tyrosine; proton; Water; Hg2+; L-histidine; Hypoxanthine; L-isoleucine; potassium; D-lactate; L-lactate; L-leucine; L-lysine; D-Methionine; L-methionine; L-methionyl-L-alanine; L-methionine-R-sulfoxide; L-Methionine Sulfoxide; magnesium; Mn2+; Menaquinone 7; Sodium; Ammonium; Nitrite; Nitrate; O2; octadecanoate (n-C18:0); Ornithine; oxalate(2-); Lead; L-phenylalanine; Protoheme; hydrogenphosphate; L-proline; Putrescine; L-serine; Siroheme; sulfate; Spermidine; Succinate; Thiamin; thiosulfate(2-); tetradecanoate (n-C14:0); L-tyrosine; uracil; L-valine; Zinc.
Boundary reactions, cytoplasm, both ways: Produced biomass; Peptidoglycan polymer (n-1 subunits).

Genes: BT114_RS04955, BT114_RS11550, BT114_RS12715, BT114_RS03095, BT114_RS13075, BT114_RS06440, BT114_RS07980, BT114_RS11590, BT114_RS01770, BT114_RS09720, BT114_RS07565, BT114_RS10420, BT114_RS04500, BT114_RS13085, BT114_RS05845, BT114_RS05840, BT114_RS07550, BT114_RS04490, BT114_RS07560, BT114_RS04290, BT114_RS12630, BT114_RS08710, BT114_RS06625, BT114_RS12600, BT114_RS08995, BT114_RS02570, BT114_RS12595, BT114_RS12550, BT114_RS12685, BT114_RS12690, BT114_RS06220, BT114_RS12700, BT114_RS12605, BT114_RS12565, BT114_RS05530, BT114_RS12650, BT114_RS03915, BT114_RS12615, BT114_RS12660, BT114_RS09740, BT114_RS12570, BT114_RS12530, BT114_RS06535, BT114_RS01320, BT114_RS05495, BT114_RS12590, BT114_RS07530, BT114_RS09765, BT114_RS12585, BT114_RS06540, BT114_RS12105, BT114_RS10165, BT114_RS12580, BT114_RS09760, BT114_RS09195, BT114_RS01315, BT114_RS12640, BT114_RS11560, BT114_RS06845, BT114_RS06435, BT114_RS12545, BT114_RS04280, BT114_RS12525, BT114_RS10610, BT114_RS10125, BT114_RS12610, BT114_RS03285, BT114_RS01900, BT114_RS04950, BT114_RS12655, BT114_RS04125, BT114_RS09750, BT114_RS12680, BT114_RS13500, BT114_RS12575, BT114_RS12675, BT114_RS12110, BT114_RS12520, BT114_RS10060, BT114_RS12665, BT114_RS10055, BT114_RS05515, BT114_RS12645, BT114_RS12635, BT114_RS09755, BT114_RS12625, BT114_RS13185, BT114_RS00205, BT114_RS12620, BT114_RS14310, BT114_RS07535, BT114_RS13510, BT114_RS13515, BT114_RS12115, BT114_RS07570, BT114_RS12540, BT114_RS05820, BT114_RS11405, BT114_RS10630, BT114_RS05525, BT114_RS07575, BT114_RS12695, BT114_RS04960, BT114_RS12535, BT114_RS04930

Subsystem: Exchange/demand reaction